EMBL GEMs Marinomonas polaris DSM 16579: PHAs Metabolism
Organism: Marinomonas polaris DSM 16579
10 reactions and 1 gene.
The model file names no subsystems; reactions are grouped by the subsystem or pathway that their identifiers have in BiGG, VMH, KEGG or MetaCyc, so a group may be only a fragment of its pathway.

1. 3 Hydroxyacyl ACPCoA Transacylase (3HAACOAT100)
   (R)-3-Hydroxydecanoyl-[acyl-carrier protein] + Coenzyme A <-> Acyl carrier protein + (R)-Hydroxydecanoyl-CoA  (cytosol)

2. 3 Hydroxyacyl ACPCoA Transacylase (3HAACOAT120)
   (R)-3-Hydroxydodecanoyl-[acyl-carrier protein] + Coenzyme A <-> Acyl carrier protein + (R)-3-Hydroxydodecanoyl-CoA  (cytosol)

3. 3 Hydroxyacyl ACPCoA Transacylase (3HAACOAT140)
   (R)-3-Hydroxytetradecanoyl-[acyl-carrier protein] + Coenzyme A <-> Acyl carrier protein + (R)-3-hydroxytetradecanoyl-coa  (cytosol)

4. 3 Hydroxyacyl ACPCoA Transacylase (3HAACOAT60)
   (R)-3-Hydroxyhexanoyl-[acyl-carrier protein] + Coenzyme A <-> Acyl carrier protein + (R)-Hydroxyhexanoyl-CoA  (cytosol)

5. 3 Hydroxyacyl ACPCoA Transacylase (3HAACOAT80)
   (R)-3-Hydroxyoctanoyl-[acyl-carrier protein] + Coenzyme A <-> Acyl carrier protein + (R)-Hydroxyoctanoyl-CoA  (cytosol)

6. 3R  3 Hydroxyacyl CoANADP oxidoreductase (RHACOAR80), EC 1.1.1.36
   3-Oxooctanoyl-CoA + H+ + Nicotinamide adenine dinucleotide phosphate - reduced <-> Nicotinamide adenine dinucleotide phosphate + (R)-Hydroxyoctanoyl-CoA  (cytosol)
   Genes: WP_072839125.1

7. 3R  3 Hydroxyacyl CoANADP oxidoreductase (RHACOAR60), EC 1.1.1.36
   3-Oxohexanoyl-CoA + H+ + Nicotinamide adenine dinucleotide phosphate - reduced <-> Nicotinamide adenine dinucleotide phosphate + (R)-Hydroxyhexanoyl-CoA  (cytosol)
   Genes: WP_072839125.1

8. 3R  3 Hydroxyacyl CoANADP oxidoreductase (RHACOAR140), EC 1.1.1.36
   3-Oxotetradecanoyl-CoA + H+ + Nicotinamide adenine dinucleotide phosphate - reduced <-> Nicotinamide adenine dinucleotide phosphate + (R)-3-hydroxytetradecanoyl-coa  (cytosol)
   Genes: WP_072839125.1

9. R  Hydroxyacyl CoANADP oxidoreductase (RHACOAR120)
   3-Oxododecanoyl-CoA + H+ + Nicotinamide adenine dinucleotide phosphate - reduced <-> Nicotinamide adenine dinucleotide phosphate + (R)-3-Hydroxydodecanoyl-CoA  (cytosol)
   Genes: WP_072839125.1

10. 3R  3 Hydroxyacyl CoANADP oxidoreductase (RHACOAR100), EC 1.1.1.36
   3-Oxodecanoyl-CoA + H+ + Nicotinamide adenine dinucleotide phosphate - reduced <-> Nicotinamide adenine dinucleotide phosphate + (R)-Hydroxydecanoyl-CoA  (cytosol)
   Genes: WP_072839125.1